Bacterial secretion system - Nocardia farcinica IFM 10152
KEGG pathway nfa03070
Organism: Nocardia farcinica IFM 10152 (Prokaryotes > Bacteria > Actinomycetota > Nocardia)
Derived from the reference map by orthology, which does not show that the pathway is active here.
Class: Environmental Information Processing > Membrane transport

[Genes]
* secD (NFA_36910): putative protein exporter membrane protein [K03072]
* secF (NFA_36900): putative protein exporter membrane protein [K03074]
* secE (NFA_51170): putative preprotein translocase [K03073]
* secG (NFA_35840): putative preprotein translocase subunit [K03075]
* secY (NFA_7940): putative preprotein translocase subunit [K03076]
* NFA_36920: hypothetical protein [K03210]
* NFA_56700: putative membrane protein [K03217]
* secA (NFA_45990): putative preprotein translocase [K03070; EC 7.4.2.8]
* ftsY (NFA_41650): putative signal recognition particle [K03110]
* ffh (NFA_41600): putative signal recognition particle protein [K03106; EC 3.6.5.4]
* NFA_31640: hypothetical protein [K03116]
* NFA_47320: hypothetical protein [K03117]
* NFA_31630: hypothetical protein [K03118]
* PNF1_1390: hypothetical protein
